MapMan bin: Protein homeostasis > proteolysis > protease inhibitor activities > Bowman-Birk protease inhibitor
Species: Glycine max
Database: MapMan bin assignment (PLAZA 5.0)
Identifier: 19.4.6.3
Parent bin: Protein homeostasis > proteolysis > protease inhibitor activities

Genes assigned to this bin (14):
- D-II (Bowman-Birk proteinase isoinhibitor D-II)
- BBI-2 (Bowman-Birk type proteinase inhibitor)
- LOC100305553 (Bowman-Birk type proteinase inhibitor)
- Glyma.09G260500
- LOC100814794 (Bowman-Birk type proteinase inhibitor C-II)
- BBI-1 (putative Bowman-Birk type protease inhibitor)
- LOC100500067 (Bowman-Birk type proteinase inhibitor)
- LOC100814090 (Bowman-Birk type proteinase inhibitor)
- Glyma.18G231700
- LOC547818 (protease inhibitor C-II)
- BBI (Bowman-Birk proteinase inhibitor)
- BBI-CII (Bowman-Birk type proteinase inhibitor C-II)
- LOC100791164 (Bowman-Birk type proteinase inhibitor C-II)
- Glyma.09G260400
